A KEGG organism pathway
Organism: Gymnodinialimonas sp. 57CJ19 (Prokaryotes > Bacteria > Alphaproteobacteria > Gymnodinialimonas)
Projected from a reference pathway through KEGG orthologs, so not all of it need apply to this organism.

Reactions:
3-Hydroxy-3-(4-methylpent-3-en-1-yl)glutaryl-CoA => 7-Methyl-3-oxo-6-octenoyl-CoA. 3-Hydroxy-3-(4-methylpent-3-en-1-yl)glutaryl-CoA <=> 7-Methyl-3-oxo-6-octenoyl-CoA + Acetate (R08090, EC 4.1.3.4). Catalysed by hydroxymethylglutaryl-CoA lyase: AADW23_18495.
7-Methyl-3-oxo-6-octenoyl-CoA => 5-Methylhex-4-enoyl-CoA. 7-Methyl-3-oxo-6-octenoyl-CoA + CoA <=> 5-Methylhex-4-enoyl-CoA + Acetyl-CoA (R08091, EC 2.3.1.16). Catalysed by acetyl-CoA acyltransferase: AADW23_16380, AADW23_16430.
(2E)-5-Methylhexa-2,4-dienoyl-CoA => 3-Hydroxy-5-methylhex-4-enoyl-CoA. (2E)-5-Methylhexa-2,4-dienoyl-CoA + H2O <=> 3-Hydroxy-5-methylhex-4-enoyl-CoA (R08093, EC 4.2.1.17). Catalysed by 3-hydroxyacyl-CoA dehydrogenase / enoyl-CoA hydratase / 3-hydroxybutyryl-CoA epimerase: AADW23_09975.
3-Hydroxy-5-methylhex-4-enoyl-CoA => 5-Methyl-3-oxo-4-hexenoyl-CoA. 3-Hydroxy-5-methylhex-4-enoyl-CoA + NAD+ <=> 5-Methyl-3-oxo-4-hexenoyl-CoA + NADH + H+ (R08094, EC 1.1.1.35). Catalysed by 3-hydroxyacyl-CoA dehydrogenase / enoyl-CoA hydratase / 3-hydroxybutyryl-CoA epimerase: AADW23_09975.
5-Methyl-3-oxo-4-hexenoyl-CoA => 3-Methylcrotonyl-CoA. 5-Methyl-3-oxo-4-hexenoyl-CoA + CoA <=> 3-Methylcrotonyl-CoA + Acetyl-CoA (R08095, EC 2.3.1.16). Catalysed by acetyl-CoA acyltransferase: AADW23_16380, AADW23_16430.
cis-2-Methyl-5-isopropylhexa-2,5-dienoyl-CoA => 3-Hydroxy-2,6-dimethyl-5-methylene-heptanoyl-CoA. cis-2-Methyl-5-isopropylhexa-2,5-dienoyl-CoA + H2O <=> 3-Hydroxy-2,6-dimethyl-5-methylene-heptanoyl-CoA (R06411, EC 4.2.1.17). Catalysed by 3-hydroxyacyl-CoA dehydrogenase / enoyl-CoA hydratase / 3-hydroxybutyryl-CoA epimerase: AADW23_09975.
trans-2-Methyl-5-isopropylhexa-2,5-dienoyl-CoA => 3-Hydroxy-2,6-dimethyl-5-methylene-heptanoyl-CoA. trans-2-Methyl-5-isopropylhexa-2,5-dienoyl-CoA + H2O <=> 3-Hydroxy-2,6-dimethyl-5-methylene-heptanoyl-CoA (R06412, EC 4.2.1.17). Catalysed by 3-hydroxyacyl-CoA dehydrogenase / enoyl-CoA hydratase / 3-hydroxybutyryl-CoA epimerase: AADW23_09975.

Name of this pathway: Pinene, camphor and geraniol degradation - Gymnodinialimonas sp. 57CJ19
KEGG pathway gyj00907
Class: Metabolism > Metabolism of terpenoids and polyketides
